UDP-alpha-D-glucuronate biosynthesis in Winogradskyella psychrotolerans RS-3

Class: Nucleotide-sugar biosynthesis. Proteins placed by automatic annotation (unreviewed entries).

Sub-pathway: UDP-alpha-D-glucuronate from UDP-alpha-D-glucose
Step 1 of 1: UDP-glucose 6-dehydrogenase (EC 1.1.1.22). Genes: ADIWIN_3576 (S7VJ69)
  UDP-alpha-D-glucose + 2 NAD(+) + H2O = UDP-alpha-D-glucuronate + 2 NADH + 3 H(+) [RHEA:23596]
